A KEGG organism pathway
Organism: Schaalia odontolytica (Prokaryotes > Bacteria > Actinomycetota > Schaalia)
The steps and any description are KEGG's general ones. This genome's genes are matched to them by orthology.

## Genes
* secD (FBF35_05790): protein translocase subunit SecD [K03072]
* secF (FBF35_05785): protein translocase subunit SecF [K03074]
* secE (FBF35_02165): preprotein translocase subunit SecE [K03073]
* secG (FBF35_05490): preprotein translocase subunit SecG [K03075]
* secY (FBF35_08645): preprotein translocase subunit SecY [K03076]
* FBF35_05795: preprotein translocase subunit YajC [K03210]
* yidC (FBF35_10430): membrane protein insertase YidC [K03217]
* secA (FBF35_03170): preprotein translocase subunit SecA [K03070; EC 7.4.2.8]
* ftsY (FBF35_04620): signal recognition particle-docking protein FtsY [K03110]
* FBF35_04625: signal recognition particle protein [K03106; EC 3.6.5.4]

This pathway is Bacterial secretion system - Schaalia odontolytica.
KEGG pathway soo03070
Class: Environmental Information Processing > Membrane transport

Gram-negative bacteria secrete a wide range of proteins whose functions include biogenesis of organelles, such as pilli and flagella, nutrient acquisition, virulence, and efflux of drugs and other toxins. Six distinct secretion systems have been shown to mediate protein export through the inner and outer membranes of Gram-negative bacteria. These pathways are highly conserved throughout the Gram-negative bacterial species. In Gram-positive bacteria, secreted proteins are commonly translocated across the single membrane by the Sec pathway or the two-arginine (Tat) pathway.
